Organism: Basidiobolus meristosporus CBS 931.73. Proteins placed by automatic annotation (unreviewed entries).

Sub-pathway: malonyl-CoA from acetyl-CoA
Step 1 of 1: biotin carboxylase (EC 6.3.4.14); acetyl-CoA carboxylase (EC 6.4.1.2). Genes: K493DRAFT_355691 (A0A1Y1Y009), K493DRAFT_406785 (A0A1Y1YIQ8), K493DRAFT_349737 (A0A1Y1YIS5)
  N(6)-biotinyl-L-lysyl-[protein] + hydrogencarbonate + ATP = N(6)-carboxybiotinyl-L-lysyl-[protein] + ADP + phosphate + H(+) [RHEA:13501]
  hydrogencarbonate + acetyl-CoA + ATP = malonyl-CoA + ADP + phosphate + H(+) [RHEA:11308]

Pathway: malonyl-CoA biosynthesis (lipid metabolism) in Basidiobolus meristosporus CBS 931.73.
